Fatty acid biosynthesis in Blautia luti

Class: Lipid metabolism. Proteins placed by automatic annotation (unreviewed entries).

Member: beta-ketoacyl-[acyl-carrier-protein] synthase III (EC 2.3.1.180). Genes: fabH (RSSSTS7063_00108, A0A564W3R4)
  malonyl-[ACP] + acetyl-CoA + H(+) = 3-oxobutanoyl-[ACP] + CO2 + CoA [RHEA:12080]
Member: 3-oxoacyl-[acyl-carrier-protein] reductase (EC 1.1.1.100). Genes: fabG_2 (RSSSTS7063_02939, A0A564VSX6)
  a (3R)-hydroxyacyl-[ACP] + NADP(+) = a 3-oxoacyl-[ACP] + NADPH + H(+) [RHEA:17397]
Member: beta-ketoacyl-[acyl-carrier-protein] synthase I (EC 2.3.1.41); beta-ketoacyl-[acyl-carrier-protein] synthase II (EC 2.3.1.179). Genes: fabF (RSSSTS7063_02938, A0A564VST0)
  a fatty acyl-[ACP] + malonyl-[ACP] + H(+) = a 3-oxoacyl-[ACP] + holo-[ACP] + CO2 [RHEA:22836]
  (9Z)-hexadecenoyl-[ACP] + malonyl-[ACP] + H(+) = 3-oxo-(11Z)-octadecenoyl-[ACP] + holo-[ACP] + CO2 [RHEA:55040]
Other members. Genes: acpP_2 (RSSSTS7063_02436, A0A564VIW0), accB (RSSSTS7063_02937, A0A564VV78), acpP_1 (RSSSTS7063_01667, A0A564W855)
